(R)-pantothenate biosynthesis in Candidatus Providencia siddallii

Class: Cofactor biosynthesis. Proteins placed by automatic annotation (unreviewed entries).

Sub-pathway: (R)-pantoate from 3-methyl-2-oxobutanoate
Step 1 of 2: 3-methyl-2-oxobutanoate hydroxymethyltransferase (EC 2.1.2.11). Genes: panB (SOFFGTOCOR_0536, A0A0M6W964)
  (6R)-5,10-methylene-5,6,7,8-tetrahydrofolate + 3-methyl-2-oxobutanoate + H2O = 2-dehydropantoate + (6S)-5,6,7,8-tetrahydrofolate [RHEA:11824]
Step 2 of 2: 2-dehydropantoate 2-reductase (EC 1.1.1.169). Genes: panE (SOFFGTOCOR_0126, A0A0M6W892)
  (R)-pantoate + NADP(+) = 2-dehydropantoate + NADPH + H(+) [RHEA:16233]

Sub-pathway: (R)-pantothenate from (R)-pantoate and beta-alanine
Step 1 of 1: pantoate--beta-alanine ligase (AMP-forming) (EC 6.3.2.1). Genes: panC (SOFFGTOCOR_0537, A0A0M6W7X7)
  (R)-pantoate + beta-alanine + ATP = (R)-pantothenate + AMP + diphosphate + H(+) [RHEA:10912]
